Histidine biosynthesis in Haloterrigena turkmenica DSM 5511

Genome GCF_000025325.1 (Euryarchaeota); 10 of 11 orthologous groups present.

- PrsA, Phosphoribosylpyrophosphate synthetase (COG0462; EC 2.7.6.1): HTUR_RS00440 (WP_012941320.1, 284 aa)
  D-ribose 5-phosphate + ATP = 5-phospho-alpha-D-ribose 1-diphosphate + AMP + H(+)
- HisG, ATP phosphoribosyltransferase (COG0040; EC 2.4.2.17): HTUR_RS00670 (WP_012941367.1, 294 aa)
  1-(5-phospho-beta-D-ribosyl)-ATP + diphosphate = 5-phospho-alpha-D-ribose 1-diphosphate + ATP
- HisI2, Phosphoribosyl-ATP pyrophosphohydrolase (COG0140; EC 3.6.1.31): HTUR_RS17445 (WP_012944661.1, 94 aa)
  1-(5-phospho-beta-D-ribosyl)-ATP + H2O = 1-(5-phospho-beta-D-ribosyl)-5'-AMP + diphosphate + H(+)
- HisI1, Phosphoribosyl-AMP cyclohydrolase (COG0139; EC 3.5.4.19): HTUR_RS00400 (WP_012941313.1, 124 aa)
  1-(5-phospho-beta-D-ribosyl)-5'-AMP + H2O = 1-(5-phospho-beta-D-ribosyl)-5-[(5-phospho-beta-D-ribosylamino)methylideneamino]imidazole-4-carboxamide
- HisA, Phosphoribosylformimino-5-aminoimidazole carboxamide ribonucleotide (ProFAR) isomerase (COG0106; EC 5.3.1.16): HTUR_RS00525 (WP_012941338.1, 244 aa)
  1-(5-phospho-beta-D-ribosyl)-5-[(5-phospho-beta-D-ribosylamino)methylideneamino]imidazole-4-carboxamide = 5-[(5-phospho-1-deoxy-D-ribulos-1-ylimino)methylamino]-1-(5-phospho-beta-D-ribosyl)imidazole-4-carboxamide
- HisF, Imidazole glycerol-phosphate, synthase subunit (COG0107; EC 4.3.2.10): HTUR_RS08795 (WP_012942967.1, 270 aa)
  5-[(5-phospho-1-deoxy-D-ribulos-1-ylimino)methylamino]-1-(5-phospho-beta-D-ribosyl)imidazole-4-carboxamide + L-glutamine = D-erythro-1-(imidazol-4-yl)glycerol 3-phosphate + 5-amino-1-(5-phospho-beta-D-ribosyl)imidazole-4-carboxamide + L-glutamate + H(+)
- HisH, Imidazole glycerol-phosphate synthase, glutamine amidotransferase subunit (COG0118; EC 4.3.2.10): HTUR_RS15550 (WP_012944278.1, 220 aa)
  5-[(5-phospho-1-deoxy-D-ribulos-1-ylimino)methylamino]-1-(5-phospho-beta-D-ribosyl)imidazole-4-carboxamide + L-glutamine = D-erythro-1-(imidazol-4-yl)glycerol 3-phosphate + 5-amino-1-(5-phospho-beta-D-ribosyl)imidazole-4-carboxamide + L-glutamate + H(+)
- HisB2, Imidazole glycerol-phosphate dehydratase (COG0131; EC 4.2.1.19): HTUR_RS00535 (WP_012941340.1, 196 aa)
  D-erythro-1-(imidazol-4-yl)glycerol 3-phosphate = 3-(imidazol-4-yl)-2-oxopropyl phosphate + H2O
- HIS2, Histidinol phosphatase, PHP family (COG1387; EC 3.1.3.15): HTUR_RS13015 (WP_012943782.1, 583 aa), HTUR_RS16895 (WP_012944551.1, 268 aa)
  L-histidinol phosphate + H2O = L-histidinol + phosphate
- HisD, Histidinol dehydrogenase (COG0141; EC 1.1.1.23): HTUR_RS09180 (WP_012943045.1, 432 aa)
  L-histidinol + 2 NAD(+) + H2O = L-histidine + 2 NADH + 3 H(+)
Not found in this genome: HisB1/GmhB (COG0241)
